# Glycerophospholipid metabolism - Sinomonas puerhi
KEGG pathway spue00564
Organism: Sinomonas puerhi (Prokaryotes > Bacteria > Actinomycetota > Sinomonas)
The steps and any description are KEGG's general ones. This genome's genes are matched to them by orthology.
Class: Metabolism > Lipid metabolism

## Reactions
  1,2-Diacyl-sn-glycerol => Phosphatidate. ATP + 1,2-Diacyl-sn-glycerol <=> ADP + Phosphatidate (R02240, EC 2.7.1.107). Catalysed by diacylglycerol kinase (ATP): AB5L97_12385.
  Phosphatidylcholine => Choline phosphate + 1,2-Diacyl-sn-glycerol. Phosphatidylcholine + H2O <=> 1,2-Diacyl-sn-glycerol + Choline phosphate (R01312, EC 3.1.4.3). Catalysed by phospholipase C: AB5L97_04535.
  sn-Glycerol 3-phosphate <=> Glycerone phosphate. sn-Glycerol 3-phosphate + NAD+ <=> Glycerone phosphate + NADH + H+ (R00842, EC 1.1.1.94). Catalysed by glycerol-3-phosphate dehydrogenase (NAD(P)+): AB5L97_11185.
  1-Acyl-sn-glycerol 3-phosphate => Phosphatidate. Phosphatidate + CoA <=> 1-Acyl-sn-glycerol 3-phosphate + Acyl-CoA (R02241, EC 2.3.1.51). Catalysed by 1-acyl-sn-glycerol-3-phosphate acyltransferase: AB5L97_07735, AB5L97_08170, AB5L97_09075, AB5L97_15690.
  sn-Glycerol 3-phosphate <=> Glycerone phosphate. sn-Glycerol 3-phosphate + NADP+ <=> Glycerone phosphate + NADPH + H+ (R00844, EC 1.1.1.94). Catalysed by glycerol-3-phosphate dehydrogenase (NAD(P)+): AB5L97_11185.
  sn-Glycerol 3-phosphate <=> Glycerone phosphate. sn-Glycerol 3-phosphate + FAD <=> Glycerone phosphate + FADH2 (R00848, EC 1.1.5.3). Catalysed by glycerol-3-phosphate dehydrogenase: AB5L97_09925, AB5L97_13175.
  Phosphatidylethanolamine => Ethanolamine phosphate + 1,2-Diacyl-sn-glycerol. Phosphatidylethanolamine + H2O <=> 1,2-Diacyl-sn-glycerol + Ethanolamine phosphate (R02052, EC 3.1.4.3). Catalysed by phospholipase C: AB5L97_04535.
  Phosphatidylglycerol => 1,2-Diacyl-sn-glycerol + 1,2-Diacyl-sn-glycerol. Phosphatidylglycerol + H2O <=> 1,2-Diacyl-sn-glycerol + sn-Glycerol 3-phosphate (R02027, EC 3.1.4.3). Catalysed by phospholipase C: AB5L97_04535.
